EMBL GEMs Fimbriiglobus ruber SP5: Lysine metabolism
Organism: Fimbriiglobus ruber SP5
16 reactions and 8 genes.
The model file names no subsystems; reactions are grouped by the subsystem or pathway that their identifiers have in BiGG, VMH, KEGG or MetaCyc, so a group may be only a fragment of its pathway.

- L-Lysine + O2 -> CO2 + H+ + H2O + 5-Aminopentanamide in the cytosol. Lysine oxygenase (EC 1.13.12.2), no gene assigned.
- H2O + 5-Aminopentanamide -> 5-Aminopentanoate + Ammonia in the cytosol. APENTAMAH (EC 3.5.1.30), encoded by WP_088260748.1.
- 2-Oxoglutarate + 5-Aminopentanoate <-> L-Glutamate + 5-Oxopentanoate in the cytosol. 5-aminopentanoate:2-oxoglutarate aminotransferase (EC 2.6.1.48), encoded by WP_088259996.1.
- L-Glutamate + 2 Oxoadipate <-> 2-Oxoglutarate + L 2 Aminoadipate in the cytosol. 2 aminoadipate transaminase (EC 2.6.1.39), no gene assigned.
- H2O + NAD+ + 5-Oxopentanoate -> 2 H+ + NADH + Glutarate in the cytosol. Glutarate-semialdehyde:NAD+ oxidoreductase (EC 1.2.1.20), encoded by WP_088252276.1.
- ATP + CoA + Glutarate -> ADP + Phosphate + Glutaryl-CoA in the cytosol. Glutaryl-CoA synthetase (EC 6.2.1.6), encoded by WP_088255884.1.
- FAD + H+ + Glutaryl-CoA -> Crotonoyl-CoA + CO2 + FADH2 in the cytosol. Glutaryl-CoA dehydrogenase (citosol) (EC 1.3.99.7), no gene assigned.
- L-Lysine <-> D-Lysine in the cytosol. Lysine racemase (EC 5.1.1.9), no gene assigned.
- Pyruvate + D-Lysine <-> D-Alanine + 6-Amino-2-oxohexanoate in the cytosol. D Lysinepyruvate aminotransferase, no gene assigned.
- 6-Amino-2-oxohexanoate <-> H2O + Delta1-Piperideine-2-carboxylate in the cytosol. PPD2CSPp spontaneous cyclization reaction, no gene assigned.
- H+ + NADPH + Delta1-Piperideine-2-carboxylate -> NADP+ + L-Pipecolate in the cytosol. L PipecolateNADP 2 oxidoreductase (EC 1.5.1.21), encoded by WP_088253858.1.
- O2 + L-Pipecolate -> H+ + Hydrogen peroxide + 2,3,4,5-Tetrahydropyridine-2-carboxylate in the cytosol. L Pipecolateoxygen 1 6 oxidoreductase (EC 1.5.3.7), encoded by WP_088251966.1.
- H+ + H2O + 2,3,4,5-Tetrahydropyridine-2-carboxylate <-> L 2 Aminoadipate 6 semialdehyde in the cytosol. AAPSAS (EC 1.2.1.31, 1.4.1.18), no gene assigned.
- H2O + NAD+ + L 2 Aminoadipate 6 semialdehyde -> 2 H+ + NADH + L 2 Aminoadipate in the cytosol. L-aminoadipate-semialdehyde dehydrogenase (NADH) (EC 1.2.1.31), no gene assigned.
- H+ + 2 Oxoadipate + Lipoamide -> CO2 + S-Glutaryldihydrolipoamide in the cytosol. 2 Oxoadipatelipoamde 2 oxidoreductase decarboxylating and acceptor succinylating (EC 1.2.4.2), encoded by WP_088259055.1.
- CoA + S-Glutaryldihydrolipoamide -> Dihydrolipoamide + Glutaryl-CoA in the cytosol. Glutaryl CoAdihydrolipoamide S succinyltransferase (EC 2.3.1.61), encoded by WP_088259056.1.

Genes: WP_088253858.1, WP_088260748.1, WP_088259996.1, WP_088255884.1, WP_088259056.1, WP_088251966.1, WP_088259055.1, WP_088252276.1